Carbohydrate-active enzymes of one genome, by CAZy family (locus or protein name [GenBank protein]).
Glycoside Hydrolases (GH) in 33 proteins; GlycosylTransferases (GT) in 25 proteins; Carbohydrate Esterases (CE) in 1 proteins; Carbohydrate-Binding Modules (CBM) in 11 proteins

GH1
  β-glucosidase (Pmob_0493) [ABX31229.1]
  Pmob_0812 [ABX31536.1]
GH2
  Pmob_0497 [ABX31231.1]
GH3
  Pmob_0229 [ABX30974.1]
  Pmob_0484 [ABX31220.1]
GH4
  Pmob_0127 [ABX30875.1]
  Pmob_0853 [ABX31577.1]
GH13
  Pmob_0252 [ABX30996.1]
  Pmob_0369 [ABX31111.1]
  Pmob_0463 [ABX31199.1]
  Pmob_1139 [ABX31858.1]
  Pmob_1265 [ABX31979.1]
  Pmob_1428 [ABX32131.1]
  Pmob_1431 [ABX32134.1]
  Pmob_1713 [ABX32406.1]
  Pmob_1799 [ABX32488.1]
GH23
  Pmob_1014 [ABX31735.1]
  Pmob_1372 [ABX32076.1]
GH31
  Pmob_1108 [ABX31827.1]
GH36
  Pmob_0825 [ABX31549.1]
GH38
  Pmob_0722 [ABX31446.1]
  Pmob_1489 [ABX32192.1]
GH42
  Pmob_0829 [ABX31553.1]
GH57
  α-1,4-glucan branching enzyme (GlgB57; PmGBE57; Pmob_0588) [ABX31322.1]
GH65
  Pmob_0140 [ABX30888.1]
GH84
  Pmob_0472 [ABX31208.1]
GH94
  Pmob_0953 [ABX31675.1]
GH120
  Pmob_0233 [ABX30977.1]
GH171
  Pmob_0483 [ABX31219.1]
GT2
  Pmob_0930 [ABX31653.1]
  Pmob_1661 [ABX32355.1]
  Pmob_1812 [ABX32501.1]
GT4
  Pmob_0598 [ABX31332.1]
  Pmob_0697 (MggS) [ABX31422.1]
  Pmob_0738 [ABX31462.1]
  Pmob_1282 [ABX31995.1]
  Pmob_1293 [ABX32004.1]
  Pmob_1306 [ABX32011.1]
  Pmob_1809 [ABX32498.1]
  Pmob_1867 [ABX32556.1]
  GDP-Man: glucosyl-3-phosphoglycerate 2-α-mannosyltransferase / mannosylglucosyl-3-phosphoglycerate synthase (MggA;Pmob_1143) [ABX31862.1]
GT5
  Pmob_1105 [ABX31824.1]
GT26
  Pmob_1709 [ABX32402.1]
GT28
  Pmob_1652 [ABX32346.1]
GT35
  Pmob_1871 [ABX32560.1]
GT51
  Pmob_0806 [ABX31530.1]
GT56
  Pmob_0935 [ABX31658.1]
GT81
  ADP-Glc: glucosylglycerate synthase (Ggs;Pmob_0071) [ABX30820.1]
  UDP-Glc: glucosyl-3-phosphoglycerate synthase (GpgS;Pmob_1142) [ABX31861.1]
GT119
  Pmob_1368 [ABX32072.1]
  Pmob_1653 [ABX32347.1]
GTnc
  Pmob_0126 [ABX30874.1]
  Pmob_0932 [ABX31655.1]
  Pmob_1287 [ABX31999.1]
CE9
  Pmob_1552 [ABX32253.1]
CBM22+CBM22+GH10+CBM9+CBM9
  Pmob_0231 [ABX30975.1]
CBM41+CBM48+GH13
  Pmob_0061 [ABX30810.1]
CBM48
  Pmob_1135 [ABX31854.1]
CBM48+GH13
  Pmob_1750 [ABX32443.1]
CBM50
  Pmob_0425 [ABX31165.1]
  Pmob_1716 [ABX32409.1]
CBM50+CBM50
  Pmob_0883 [ABX31606.1]
CBMnc
  Pmob_1138 [ABX31857.1]
CBMnc+GH13
  α-1,4-glucan branching enzyme (GlgB13; PmGBE13; PmGBE1; Pmob_1316) [ABX32021.1]

Name of this entry: Petrotoga mobilis SJ95.